# RNA biosynthesis > transcriptional regulation > Homeobox  transcription factor superfamily > transcription factor (NDX)

Organism: Beta vulgaris
Source: MapMan bin assignment (PLAZA 5.0)

Genes assigned to this bin (1):
- EL10Ac7g17149

Identifier: 15.5.3.11
Parent bin: RNA biosynthesis > transcriptional regulation > Homeobox  transcription factor superfamily
